Organism: Hansschlegelia zhihuaiae. Proteins placed by automatic annotation (unreviewed entries).

Member: cytochrome-c oxidase (EC 7.1.1.9). Genes: ccoN (EK403_15965, A0A4Q0MCI3), ctaD (EK403_12505, A0A4Q0MHB3), ccoN (EK403_11905, A0A4Q0MHV0), ctaD (EK403_10730, A0A4Q0MJY3)
  4 Fe(II)-[cytochrome c] + O2 + 8 H(+)(in) = 4 Fe(III)-[cytochrome c] + 2 H2O + 4 H(+)(out) [RHEA:11436]
Other members. Genes: ccoP (EK403_15980, A0A4Q0MC47), ccoP (EK403_11920, A0A4Q0MI87)

Pathway: oxidative phosphorylation (energy metabolism) in Hansschlegelia zhihuaiae.
